A KEGG organism pathway
Organism: Paenibacillus lycopersici (Prokaryotes > Bacteria > Bacilli > Paenibacillus)
Derived from the reference map by orthology, which does not show that the pathway is active here.

Interactions and regulation (reference wiring, genes placed by orthology)
- Key: -> activation, -| inhibition, => induced expression, =| repressed expression, --- binding, -+- dissociation, ..> indirect effect, -/- lost interaction, ... state change.
- Orthophosphate is linked to GXP70_22630 [phoR] (relation type not given)
- GXP70_22630 [phoR] -> GXP70_09070 [phoB1]/GXP70_22625 [phoB1] (phosphorylation)
- GXP70_09070 [phoB1]/GXP70_22625 [phoB1] => GXP70_19460 [ALP]
- Nitrate/Nitrite is linked to GXP70_00135 [narX] (relation type not given)
- GXP70_22500 [cssR] => GXP70_00600 [degP] group (GXP70_00600 [degP], GXP70_02380 [degP], GXP70_09030 [degP], GXP70_24070 [degP])
- GXP70_28235 [degS] -> GXP70_28230 [degU] (phosphorylation)
- Potassium cation -> GXP70_03385 [kdpD]/GXP70_05435 [kdpD]/GXP70_05440 [kdpD]
- GXP70_03385 [kdpD]/GXP70_05435 [kdpD]/GXP70_05440 [kdpD] -> GXP70_05445 [kdpE] (phosphorylation)
- GXP70_05445 [kdpE] => kdpA; kdpB; kdpC
- Bacitracin/Ramoplanin A2/Vancomycin is linked to GXP70_09015 [liaS]/GXP70_24815 [liaS] (relation type not given)
- GXP70_09015 [liaS]/GXP70_24815 [liaS] -> GXP70_09020 [liaR]/GXP70_24810 [liaR] (phosphorylation)
- GXP70_09020 [liaR]/GXP70_24810 [liaR] => GXP70_09015 [liaS]/GXP70_24815 [liaS]; GXP70_09020 [liaR]/GXP70_24810 [liaR]
- GXP70_03775 [desK] -> GXP70_03780 [desR] (phosphorylation)
- GXP70_03780 [desR] => GXP70_15540 [FAD6]
- Oxygen is linked to GXP70_11525 [resE] (relation type not given)
- GXP70_11525 [resE] -> GXP70_00370 [resD]/GXP70_11520 [resD] (phosphorylation)
- GXP70_00370 [resD]/GXP70_11520 [resD] => GXP70_08705 [COX15]
- GXP70_00625 [vicK] -> GXP70_00630 [vicR] (phosphorylation)
- Oxygen is linked to GXP70_05810 [nreB] (relation type not given)
- GXP70_05810 [nreB] -> GXP70_05815 [nreC] (phosphorylation)
- GXP70_05815 [nreC] => GXP70_05820 [nreA]; GXP70_05810 [nreB]; GXP70_05815 [nreC]
- GXP70_20740 [braS] -> GXP70_20735 [braR] (phosphorylation)
- GXP70_20735 [braR] => GXP70_20755 [bceA]; GXP70_20750 [bceB]
- the complex of GXP70_12685 [cheA]/GXP70_14560 [cheA]/GXP70_20215 [cheA] + GXP70_00325 [mcp] group (GXP70_00325 [mcp], GXP70_01735 [mcp], GXP70_19865 [mcp], GXP70_20225 [mcp], GXP70_21130 [mcp], GXP70_21520 [mcp], GXP70_29200 [mcp]) + GXP70_12690 [cheW]/GXP70_20220 [cheW] -> GXP70_12635 [cheY]; GXP70_12680 [cheB] (phosphorylation)
- GXP70_12680 [cheB] -| GXP70_00325 [mcp] group (demethylation)
- GXP70_11735 [cheR]/GXP70_14565 [cheR]/GXP70_15630 [cheR] -> GXP70_00325 [mcp] group (methylation)
- GXP70_03805 [vanSB] -> GXP70_03800 [vanRB]/GXP70_25545 [vanRC]/GXP70_29335 [vanRC] (phosphorylation)
- GXP70_03800 [vanRB]/GXP70_25545 [vanRC]/GXP70_29335 [vanRC] => GXP70_05965 [vanY]/GXP70_29315 [vanY]
- GXP70_17925 [arlS] -> GXP70_17930 [arlR] (phosphorylation)
- GXP70_09115 [kinB] group (GXP70_09115 [kinB], GXP70_13590 [kinB], GXP70_14405 [kinB], GXP70_15325 [kinB], GXP70_23075 [kinB]) -> GXP70_02015 [spo0F]/GXP70_17800 [spo0F] (phosphorylation)
- GXP70_02015 [spo0F]/GXP70_17800 [spo0F] -> GXP70_20120 [spo0B] (phosphorylation)
- GXP70_20120 [spo0B] -> spo0A (phosphorylation)
- GXP70_03990 [kinA]/GXP70_07150 [kinA]/GXP70_08540 [kinA] -> GXP70_02015 [spo0F]/GXP70_17800 [spo0F] (phosphorylation)
- GXP70_00225 [yesM] group (GXP70_00225 [yesM], GXP70_02515 [yesM], GXP70_03285 [yesM], GXP70_03370 [yesM], GXP70_03445 [yesM], GXP70_03720 [yesM], GXP70_03835 [yesM], GXP70_04900 [yesM], GXP70_04980 [yesM], GXP70_05210 [yesM], GXP70_05330 [yesM], GXP70_06270 [yesM], GXP70_06300 [yesM], GXP70_06425 [yesM], GXP70_06655 [yesM], GXP70_06815 [yesM], GXP70_06945 [yesM], GXP70_07175 [yesM], GXP70_07320 [yesM], GXP70_08450 [yesM], GXP70_13210 [yesM], GXP70_13485 [yesM], GXP70_14640 [yesM], GXP70_15115 [yesM], GXP70_15385 [yesM], GXP70_16110 [yesM], GXP70_16305 [yesM], GXP70_16930 [yesM], GXP70_21195 [yesM], GXP70_21240 [yesM], GXP70_21755 [yesM], GXP70_21930 [yesM], GXP70_22250 [yesM], GXP70_22530 [yesM], GXP70_22775 [yesM], GXP70_23030 [yesM], GXP70_23070 [yesM], GXP70_24005 [yesM], GXP70_25035 [yesM], GXP70_25535 [yesM], GXP70_26050 [yesM], GXP70_26160 [yesM], GXP70_26680 [yesM], GXP70_26835 [yesM], GXP70_26975 [yesM]) -> GXP70_00220 [yesN] group (GXP70_00220 [yesN], GXP70_02520 [yesN], GXP70_03280 [yesN], GXP70_03375 [yesN], GXP70_03450 [yesN], GXP70_03725 [yesN], GXP70_03830 [yesN], GXP70_04905 [yesN], GXP70_04985 [yesN], GXP70_05035 [yesN], GXP70_05205 [yesN], GXP70_05335 [yesN], GXP70_06265 [yesN], GXP70_06305 [yesN], GXP70_06330 [yesN], GXP70_06430 [yesN], GXP70_06660 [yesN], GXP70_06820 [yesN], GXP70_06985 [yesN], GXP70_07170 [yesN], GXP70_07315 [yesN], GXP70_08455 [yesN], GXP70_13215 [yesN], GXP70_13490 [yesN], GXP70_14635 [yesN], GXP70_15110 [yesN], GXP70_15390 [yesN], GXP70_16095 [yesN], GXP70_16115 [yesN], GXP70_16300 [yesN], GXP70_16935 [yesN], GXP70_21190 [yesN], GXP70_21235 [yesN], GXP70_21750 [yesN], GXP70_21925 [yesN], GXP70_22245 [yesN], GXP70_22535 [yesN], GXP70_23025 [yesN], GXP70_24000 [yesN], GXP70_24465 [yesN], GXP70_25030 [yesN], GXP70_25530 [yesN], GXP70_26155 [yesN], GXP70_26685 [yesN], GXP70_26840 [yesN], GXP70_26980 [yesN]) (phosphorylation)
- flgM -| GXP70_12710 [fliA]

Genes
- GXP70_22630: HAMP domain-containing protein [K07636; EC 2.7.13.3]
- GXP70_09070: response regulator transcription factor [K07658]
- GXP70_22625: response regulator transcription factor [K07658]
- GXP70_19460: alkaline phosphatase [K01077; EC 3.1.3.1]
- pstS (GXP70_21480): phosphate ABC transporter substrate-binding protein PstS family protein [K02040]
- GXP70_21535: phosphate ABC transporter substrate-binding protein [K02040]
- GXP70_22500: response regulator transcription factor [K07770]
- GXP70_00600: PDZ domain-containing protein [K04771; EC 3.4.21.107]
- GXP70_02380: trypsin-like serine protease [K04771; EC 3.4.21.107]
- GXP70_09030: trypsin-like serine protease [K04771; EC 3.4.21.107]
- GXP70_24070: trypsin-like serine protease [K04771; EC 3.4.21.107]
- uraH (GXP70_15755): hydroxyisourate hydrolase [K07127; EC 3.5.2.17]
- GXP70_28165: flagellin [K02406]
- GXP70_28170: flagellin [K02406]
- GXP70_12710: FliA/WhiG family RNA polymerase sigma factor [K02405]
- motA (GXP70_01320): flagellar motor stator protein MotA [K02556]
- GXP70_03385: histidine kinase [K07646; EC 2.7.13.3]
- GXP70_05435: histidine kinase [K07646; EC 2.7.13.3]
- GXP70_05440: DUF4118 domain-containing protein [K07646; EC 2.7.13.3]
- GXP70_05445: response regulator [K07667]
- kdpA (GXP70_05420): potassium-transporting ATPase subunit KdpA [K01546]
- kdpB (GXP70_05425): potassium-transporting ATPase subunit KdpB [K01547; EC 7.2.2.6]
- kdpC (GXP70_05430): potassium-transporting ATPase subunit KdpC [K01548]
- GXP70_11525: HAMP domain-containing protein [K07651; EC 2.7.13.3]
- GXP70_00370: response regulator transcription factor [K07775]
- GXP70_11520: response regulator transcription factor [K07775]
- GXP70_08705: heme A synthase [K02259; EC 1.17.99.9]
- GXP70_00625: cell wall metabolism sensor histidine kinase WalK [K07652; EC 2.7.13.3]
- GXP70_00630: response regulator transcription factor [K07668]
- GXP70_09035: response regulator transcription factor [K07669]
- dnaA (GXP70_00785): chromosomal replication initiator protein DnaA [K02313]
- dnaA (GXP70_13255): chromosomal replication initiator protein DnaA [K02313]
- GXP70_20755: ABC transporter ATP-binding protein [K11631]
- GXP70_20750: FtsX-like permease family protein [K11632]
- GXP70_20740: HAMP domain-containing histidine kinase [K19081; EC 2.7.13.3]
- GXP70_20735: response regulator transcription factor [K19082]
- GXP70_03805: HAMP domain-containing protein [K18345; EC 2.7.13.3]
- GXP70_03800: response regulator transcription factor [K18344]
- GXP70_25545: response regulator transcription factor [K18349]
- GXP70_29335: response regulator transcription factor [K18349]
- GXP70_05965: M15 family metallopeptidase [K07260; EC 3.4.17.14]
- GXP70_29315: M15 family metallopeptidase [K07260; EC 3.4.17.14]
- GXP70_17925: HAMP domain-containing histidine kinase [K18940; EC 2.7.13.3]
- GXP70_17930: response regulator transcription factor [K18941]
- GXP70_05140: HAMP domain-containing histidine kinase [K29154; EC 2.7.13.3]
- GXP70_05135: response regulator transcription factor [K29155]
- GXP70_05145: ABC transporter permease [K09813]
- GXP70_05150: ABC transporter ATP-binding protein [K09814; EC 7.6.2.-]
- GXP70_03990: PAS domain S-box protein [K02491; EC 2.7.13.3]
- GXP70_07150: PAS domain S-box protein [K02491; EC 2.7.13.3]
- GXP70_08540: PAS domain S-box protein [K02491; EC 2.7.13.3]
- GXP70_09115: HAMP domain-containing histidine kinase [K07697; EC 2.7.13.3]
- GXP70_13590: sensor histidine kinase [K07697; EC 2.7.13.3]
- GXP70_14405: HAMP domain-containing histidine kinase [K07697; EC 2.7.13.3]
- GXP70_15325: hypothetical protein [K07697; EC 2.7.13.3]
- GXP70_23075: hypothetical protein [K07697; EC 2.7.13.3]
- GXP70_08015: kinase [K06347]
- GXP70_02015: response regulator [K02490]
- GXP70_17800: response regulator [K02490]
- GXP70_20120: histidine kinase [K06375; EC 2.7.-.-]
- spo0A (GXP70_11265): sporulation transcription factor Spo0A [K07699]
- GXP70_17345: NAD-dependent malic enzyme [K00027; EC 1.1.1.38]
- GXP70_25385: hypothetical protein [K07813]
- GXP70_00135: sensor histidine kinase [K07673; EC 2.7.13.3]
- csrA (GXP70_28175): carbon storage regulator CsrA [K03563]
- GXP70_28235: histidine kinase [K07777; EC 2.7.13.3]
- GXP70_28230: response regulator transcription factor [K07692]
- GXP70_03775: sensor histidine kinase [K07778; EC 2.7.13.3]
- GXP70_03780: response regulator transcription factor [K07693]
- GXP70_15540: fatty acid desaturase [K10255; EC 1.14.19.23, 1.14.19.45]
- GXP70_09015: sensor histidine kinase [K11617; EC 2.7.13.3]
- GXP70_24815: sensor histidine kinase [K11617; EC 2.7.13.3]
- GXP70_09020: response regulator transcription factor [K11618]
- GXP70_24810: response regulator transcription factor [K11618]
- GXP70_09010: cell wall-active antibiotics response protein [K11622]
- GXP70_05810: PAS domain S-box protein [K07683; EC 2.7.13.3]
- GXP70_05815: response regulator transcription factor [K07696]
- GXP70_05820: GAF domain-containing protein [K10851]
- GXP70_12040: MMPL family transporter [K11625]
- GXP70_24270: multidrug transporter [K02651]
- GXP70_24285: CpaF family protein [K02283; EC 7.4.2.8]
- cpaF (GXP70_25125): Flp pilus assembly complex ATPase component [K02283; EC 7.4.2.8]
- GXP70_24280: pilus assembly protein TadB [K12510]
- GXP70_24275: type II secretion system F family protein [K12511]
- glnA (GXP70_09060): type I glutamate--ammonia ligase [K01915; EC 6.3.1.2]
- glnA (GXP70_18320): type I glutamate--ammonia ligase [K01915; EC 6.3.1.2]
- GXP70_05745: acetyl-CoA C-acyltransferase [K00626; EC 2.3.1.9]
- GXP70_11735: protein-glutamate O-methyltransferase CheR [K00575; EC 2.1.1.80]
- GXP70_14565: protein-glutamate O-methyltransferase CheR [K00575; EC 2.1.1.80]
- GXP70_15630: protein-glutamate O-methyltransferase CheR [K00575; EC 2.1.1.80]
- GXP70_00325: methyl-accepting chemotaxis protein [K03406]
- GXP70_01735: chemotaxis protein [K03406]
- GXP70_19865: methyl-accepting chemotaxis protein [K03406]
- GXP70_20225: methyl-accepting chemotaxis protein [K03406]
- GXP70_21130: methyl-accepting chemotaxis protein [K03406]
- GXP70_21520: CBS domain-containing protein [K03406]
- GXP70_29200: methyl-accepting chemotaxis protein [K03406]
- GXP70_12690: chemotaxis protein CheW [K03408]
- GXP70_20220: chemotaxis protein CheW [K03408]
- GXP70_12685: chemotaxis protein CheA [K03407; EC 2.7.13.3]
- GXP70_14560: response regulator [K03407; EC 2.7.13.3]
- GXP70_20215: chemotaxis protein CheA [K03407; EC 2.7.13.3]
- GXP70_12635: response regulator [K03413]
- GXP70_12680: chemotaxis response regulator protein-glutamate methylesterase [K03412; EC 3.1.1.61, 3.5.1.44]
- GXP70_21380: response regulator [K11443]
- GXP70_03510: Crp/Fnr family transcriptional regulator [K10914]
- GXP70_29210: Crp/Fnr family transcriptional regulator [K10914]
- glsA (GXP70_22810): glutaminase A [K01425; EC 3.5.1.2]
- GXP70_00225: sensor histidine kinase [K07718; EC 2.7.13.3]
- GXP70_02515: two-component sensor histidine kinase [K07718; EC 2.7.13.3]
- GXP70_03285: two-component sensor histidine kinase [K07718; EC 2.7.13.3]
- GXP70_03370: HAMP domain-containing protein [K07718; EC 2.7.13.3]
- GXP70_03445: HAMP domain-containing protein [K07718; EC 2.7.13.3]
- GXP70_03720: hypothetical protein [K07718; EC 2.7.13.3]
- GXP70_03835: sensor histidine kinase [K07718; EC 2.7.13.3]
- GXP70_04900: HAMP domain-containing protein [K07718; EC 2.7.13.3]
- GXP70_04980: sensor histidine kinase [K07718; EC 2.7.13.3]
- GXP70_05210: sensor histidine kinase [K07718; EC 2.7.13.3]
- GXP70_05330: HAMP domain-containing protein [K07718; EC 2.7.13.3]
- GXP70_06270: hypothetical protein [K07718; EC 2.7.13.3]
- GXP70_06300: hypothetical protein [K07718; EC 2.7.13.3]
- GXP70_06425: sensor histidine kinase [K07718; EC 2.7.13.3]
- GXP70_06655: sensor histidine kinase [K07718; EC 2.7.13.3]
- GXP70_06815: sensor histidine kinase [K07718; EC 2.7.13.3]
- GXP70_06945: sensor histidine kinase [K07718; EC 2.7.13.3]
- GXP70_07175: sensor histidine kinase [K07718; EC 2.7.13.3]
- GXP70_07320: sensor histidine kinase [K07718; EC 2.7.13.3]
- GXP70_08450: HAMP domain-containing protein [K07718; EC 2.7.13.3]
- GXP70_13210: hypothetical protein [K07718; EC 2.7.13.3]
- GXP70_13485: sensor histidine kinase [K07718; EC 2.7.13.3]
- GXP70_14640: sensor histidine kinase [K07718; EC 2.7.13.3]
- GXP70_15115: sensor histidine kinase [K07718; EC 2.7.13.3]
- GXP70_15385: hypothetical protein [K07718; EC 2.7.13.3]
- GXP70_16110: sensor histidine kinase [K07718; EC 2.7.13.3]
- GXP70_16305: sensor histidine kinase [K07718; EC 2.7.13.3]
- GXP70_16930: sensor histidine kinase [K07718; EC 2.7.13.3]
- GXP70_21195: sensor histidine kinase [K07718; EC 2.7.13.3]
- GXP70_21240: two-component sensor histidine kinase [K07718; EC 2.7.13.3]
- GXP70_21755: sensor histidine kinase [K07718; EC 2.7.13.3]
- GXP70_21930: sensor histidine kinase [K07718; EC 2.7.13.3]
- GXP70_22250: sensor histidine kinase [K07718; EC 2.7.13.3]
- GXP70_22530: sensor histidine kinase [K07718; EC 2.7.13.3]
- GXP70_22775: sensor histidine kinase [K07718; EC 2.7.13.3]
- GXP70_23030: sensor histidine kinase [K07718; EC 2.7.13.3]
- GXP70_23070: sensor histidine kinase [K07718; EC 2.7.13.3]
- GXP70_24005: sensor histidine kinase [K07718; EC 2.7.13.3]
- GXP70_25035: sensor histidine kinase [K07718; EC 2.7.13.3]
- GXP70_25535: HAMP domain-containing protein [K07718; EC 2.7.13.3]
- GXP70_26050: sensor histidine kinase [K07718; EC 2.7.13.3]
- GXP70_26160: sensor histidine kinase [K07718; EC 2.7.13.3]
- GXP70_26680: sensor histidine kinase [K07718; EC 2.7.13.3]
- GXP70_26835: sensor histidine kinase [K07718; EC 2.7.13.3]
- GXP70_26975: HAMP domain-containing protein [K07718; EC 2.7.13.3]
- GXP70_00220: response regulator [K07720]
- GXP70_02520: response regulator [K07720]
- GXP70_03280: helix-turn-helix domain-containing protein [K07720]
- GXP70_03375: response regulator [K07720]
- GXP70_03450: response regulator [K07720]
- GXP70_03725: response regulator [K07720]
- GXP70_03830: response regulator [K07720]
- GXP70_04905: response regulator [K07720]
- GXP70_04985: response regulator [K07720]
- GXP70_05035: AraC family transcriptional regulator [K07720]
- GXP70_05205: helix-turn-helix domain-containing protein [K07720]
- GXP70_05335: helix-turn-helix domain-containing protein [K07720]
- GXP70_06265: response regulator [K07720]
- GXP70_06305: helix-turn-helix domain-containing protein [K07720]
- GXP70_06330: helix-turn-helix domain-containing protein [K07720]
- GXP70_06430: response regulator [K07720]
- GXP70_06660: response regulator [K07720]
- GXP70_06820: response regulator [K07720]
- GXP70_06985: response regulator [K07720]
- GXP70_07170: response regulator [K07720]
- GXP70_07315: response regulator [K07720]
- GXP70_08455: response regulator [K07720]
- GXP70_13215: response regulator [K07720]
- GXP70_13490: response regulator [K07720]
- GXP70_14635: response regulator [K07720]
- GXP70_15110: response regulator [K07720]
- GXP70_15390: response regulator [K07720]
- GXP70_16095: response regulator [K07720]
- GXP70_16115: response regulator [K07720]
- GXP70_16300: response regulator [K07720]
- GXP70_16935: response regulator [K07720]
- GXP70_21190: response regulator [K07720]
- GXP70_21235: response regulator [K07720]
- GXP70_21750: response regulator [K07720]
- GXP70_21925: response regulator [K07720]
- GXP70_22245: response regulator [K07720]
- GXP70_22535: helix-turn-helix domain-containing protein [K07720]
- GXP70_23025: response regulator [K07720]
- GXP70_24000: response regulator [K07720]
- GXP70_24465: response regulator [K07720]
- GXP70_25030: response regulator [K07720]
- GXP70_25530: response regulator [K07720]
- GXP70_26155: response regulator [K07720]
- GXP70_26685: response regulator [K07720]
- GXP70_26840: response regulator [K07720]
- GXP70_26980: response regulator [K07720]
- GXP70_22585: cytochrome ubiquinol oxidase subunit I [K00425; EC 7.1.1.7]
- GXP70_22590: cytochrome d ubiquinol oxidase subunit II [K00426; EC 7.1.1.7]
- GXP70_17890: low molecular weight phosphotyrosine protein phosphatase [K25307; EC 3.1.3.48]
- wecB (GXP70_23205): UDP-N-acetylglucosamine 2-epimerase (non-hydrolyzing) [K01791; EC 5.1.3.14]
- wecB (GXP70_28495): UDP-N-acetylglucosamine 2-epimerase (non-hydrolyzing) [K01791; EC 5.1.3.14]
- GXP70_04270: nucleotide sugar dehydrogenase [K02472; EC 1.1.1.336]
- GXP70_02610: cellulase family glycosylhydrolase [K01179; EC 3.2.1.4]
- GXP70_15485: glycoside hydrolase [K01179; EC 3.2.1.4]
- GXP70_17610: cellulase family glycosylhydrolase [K01179; EC 3.2.1.4]
- flgM (GXP70_28205): flagellar biosynthesis anti-sigma factor FlgM [K02398]

This pathway is Two-component system - Paenibacillus lycopersici.
KEGG pathway plyc02020
Class: Environmental Information Processing > Signal transduction
